Nitrate reduction (denitrification) in Methylosinus trichosporium OB3b

Class: Nitrogen metabolism. Proteins placed by automatic annotation (unreviewed entries).

Sub-pathway: dinitrogen from nitrate
Step 4 of 4: nitrous-oxide reductase (EC 1.7.2.4). Genes: coxB (CQW49_10045, A0A2D2D5S3)
  N2 + 2 Fe(III)-[cytochrome c] + H2O = nitrous oxide + 2 Fe(II)-[cytochrome c] + 2 H(+) [RHEA:43108]
